A KEGG organism pathway
Organism: Scomber scombrus (Atlantic mackerel) (Eukaryotes > Animals > Fishes > other Teleostei)
The steps and any description are KEGG's general ones. This genome's genes are matched to them by orthology.

## Reaction sequence 1
(1) Dolichyl phosphate D-mannose + [Protein]-L-serine => (Man)1 (Ser/Thr)1. Dolichyl phosphate D-mannose + [Protein]-L-serine <=> Dolichyl phosphate + G13027 (R07620, EC 2.4.1.109). Catalysed by dolichyl-phosphate-mannose-protein mannosyltransferase: pomt1 (133978827), pomt2 (134000730).
(2) (Man)1 (Ser/Thr)1 => (GlcNAc)1 (Man)1 (Ser/Thr)1. UDP-N-acetyl-D-glucosamine + G13027 <=> UDP + G13087 (R11407, EC 2.4.1.312). Catalysed by protein O-mannose beta-1,4-N-acetylglucosaminyltransferase: pomgnt2 (133983069).
(3) (GlcNAc)1 (Man)1 (Ser/Thr)1 => O-mannose core M3. G13087 + UDP-N-acetyl-D-galactosamine <=> O-mannose core M3 + UDP (R12292, EC 2.4.1.313). Catalysed by beta-1,3-N-acetylgalactosaminyltransferase 2: b3galnt2 (133991949).
(4) O-mannose core M3 => Phospho-core M3. O-mannose core M3 + ATP <=> Phospho-core M3 + ADP (R12293, EC 2.7.1.183). Catalysed by glycoprotein-mannosyl O6-kinase: pomk (133995426).
(5) New starting compound: CTP + D-Ribitol 5-phosphate => CDP-ribitol. CTP + D-Ribitol 5-phosphate <=> Diphosphate + CDP-ribitol (R02921, EC 2.7.7.40). Catalysed by D-ribitol-5-phosphate cytidylyltransferase: crppa (133983676).
(6) CDP-ribitol + Phospho-core M3 => (GalNAc)1 (GlcNAc)1 (Man)1 (Rib-ol)1 (P)2 (Ser/Thr)1. Phospho-core M3 + CDP-ribitol <=> G13093 + CMP (R12294, EC 2.7.8.-). Catalysed by fukutin: fktn (133995053).
(7) (GalNAc)1 (GlcNAc)1 (Man)1 (Rib-ol)1 (P)2 (Ser/Thr)1 => (GalNAc)1 (GlcNAc)1 (Man)1 (Rib-ol)2 (P)3 (Ser/Thr)1. G13093 + CDP-ribitol <=> G13094 + CMP (R12295, EC 2.7.8.-). Catalysed by fukutin-related protein: fkrp (133980605).
(8) (GalNAc)1 (GlcNAc)1 (Man)1 (Rib-ol)2 (P)3 (Ser/Thr)1 => (GalNAc)1 (GlcNAc)1 (Man)1 (Rib-ol)2 (Xyl)1 (P)3 (Ser/Thr)1. UDP-D-xylose + G13094 <=> UDP + G13095 (R12244, EC 2.4.2.61). Catalysed by alpha-dystroglycan beta1,4-xylosyltransferase: rxylt1 (133981989).
(9) (GalNAc)1 (GlcNAc)1 (Man)1 (Rib-ol)2 (Xyl)1 (P)3 (Ser/Thr)1 => (GalNAc)1 (GlcA)1 (GlcNAc)1 (Man)1 (Rib-ol)2 (Xyl)1 (P)3 (Ser/Thr)1. G13095 + UDP-D-glucuronate <=> G13096 + UDP (R12296, EC 2.4.1.-). Catalysed by beta-1,4-glucuronyltransferase 1: b4gat1 (134005643).
(10) (GalNAc)1 (GlcA)1 (GlcNAc)1 (Man)1 (Rib-ol)2 (Xyl)1 (P)3 (Ser/Thr)1 => (GalNAc)1 (GlcA)1 (GlcNAc)1 (Man)1 (Rib-ol)2 (Xyl)2 (P)3 (Ser/Thr)1. G13096 + UDP-D-xylose <=> G13097 + UDP (R12297, EC 2.4.2.-). Catalysed by glycosyltransferase-like protein LARGE: large2 (133980267), 134004191.
(11) (GalNAc)1 (GlcA)1 (GlcNAc)1 (Man)1 (Rib-ol)2 (Xyl)2 (P)3 (Ser/Thr)1 => (GalNAc)1 (GlcA)2 (GlcNAc)1 (Man)1 (Rib-ol)2 (Xyl)2 (P)3 (Ser/Thr)1. G13097 + UDP-D-glucuronate <=> G13098 + UDP (R12298, EC 2.4.1.-). Catalysed by glycosyltransferase-like protein LARGE: large2, 134004191.

## Further reactions
  (Man)1 (Ser/Thr)1 => (GlcNAc)1 (Man)1 (Ser/Thr)1. UDP-N-acetyl-D-glucosamine + G13027 <=> UDP + G13026 (R07619, EC 2.4.1.-). Catalysed by beta-1,2-N-acetylglucosaminyltransferase: pomgnt1 (133984573).
  (GlcNAc)1 (Man)1 (Ser/Thr)1 => (GlcNAc)2 (Man)1 (Ser/Thr)1. UDP-N-acetyl-D-glucosamine + G13026 <=> UDP + G13028 (R07621, EC 2.4.1.-). Catalysed by mannosyl alpha-1,6-glycoprotein beta-1,6-N-acetyl-glucosaminyltransferase, isozyme B: 133993914, mgat5b (133999718).

## Other genes on the map
  133980323: galactosylgalactosylxylosylprotein 3-beta-glucuronosyltransferase 1 [K00735; EC 2.4.1.135]
  b3gat1b (133994081): (RefSeq) galactosylgalactosylxylosylprotein 3-beta-glucuronosyltransferase 1 [K00735; EC 2.4.1.135]
  st3gal3a (133984475): (RefSeq) ST3 beta-galactoside alpha-2,3-sialyltransferase 3a [K00781; EC 2.4.3.6]
  st3gal3b (133991062): (RefSeq) ST3 beta-galactoside alpha-2,3-sialyltransferase 3b isoform X1 [K00781; EC 2.4.3.6]
  fut9a (134000650): (RefSeq) 4-galactosyl-N-acetylglucosaminide 3-alpha-L-fucosyltransferase 9 isoform X1 [K03663; EC 2.4.1.152]
  b4galt1l (133985794): LOW QUALITY PROTEIN: beta-1,4-galactosyltransferase 1 [K07966; EC 2.4.1.22, 2.4.1.90, 2.4.1.38, 2.4.1.-]
  134002325: beta-1,4-galactosyltransferase 1-like [K07966; EC 2.4.1.22, 2.4.1.90, 2.4.1.38, 2.4.1.-]
  b4galt2 (133990470): beta-1,4-galactosyltransferase 2 [K07967; EC 2.4.1.22, 2.4.1.90, 2.4.1.38, 2.4.1.-]
  si:dkey-199f5.8 (133983263): beta-1,4-galactosyltransferase 3 [K07968; EC 2.4.1.90, 2.4.1.38, 2.4.1.-]
  133983415: beta-1,4-galactosyltransferase 3-like [K07968; EC 2.4.1.90, 2.4.1.38, 2.4.1.-]
  b4galt3 (133987177): beta-1,4-galactosyltransferase 3 [K07968; EC 2.4.1.90, 2.4.1.38, 2.4.1.-]
  chst10 (133976326): carbohydrate 3-sulfotransferase 10 [K09674; EC 2.8.2.-]
  b3gat2 (133991967): (RefSeq) galactosylgalactosylxylosylprotein 3-beta-glucuronosyltransferase 2 [K10157; EC 2.4.1.135]

Name of this pathway: Mannose type O-glycan biosynthesis - Scomber scombrus (Atlantic mackerel)
KEGG pathway ssco00515
Class: Metabolism > Glycan biosynthesis and metabolism

Biosynthesis of mammalian O-mannosyl glycans is initiated by the transfer of mannose from mannose-P-Dol to serine or threonine residue, followed by extensions with N-acetylglucosamine (GlcNAc) and galactose (Gal) to generate core M1, M2 and M3 glycans. Core M1 and M2 glycans can then be further attached by fucose residues, sialic acid terminals and sulfatded glucuroinc acid terminals. Core M3 glycan is involved in the synthesis of alpha-dystroglycan, a heavily glycosylated protein found in muscle and brain tissues. Core M3 glycan contains a tandem repeat of ribitol 5-phosphate (Rbo5P) and -alpha3-GlcA-beta3-Xyl- repeating structures. Defects of genes encoding core glycans and modified core M3 glycans are associated with various congenital diseases, such as muscular dystrophies caused by reduced O-mannosylation of alpha-dystroglycan in skeletal muscles.

## Modules complete in this genome
  O-glycan biosynthesis, mannose type (core M3) (M00872)
